Organism: Bergeyella cardium. Proteins placed by automatic annotation (unreviewed entries).

Other members. Genes: DBX24_06560 (A0A6P1QTZ2)

Pathway: DNA replication (genetic information processing) in Bergeyella cardium.
